Organism: Caenorhabditis elegans

Inferred computationally, by protein orthology, from the curated human pathway; names of forms and residue numbers follow that pathway's proteins.

Steps in order:

Step 1: MET phosphorylates PTK2
Reaction: ATP [cytosol] + HGF:p-4Y-MET dimer:p-Y397-PTK2:MyrG-p-Y419-SRC [plasma membrane] → HGF:p-4Y-MET dimer:p-Y194,Y397-PTK2:MyrG-p-Y419-SRC [plasma membrane] + ADP [cytosol]
Catalyst: HGF:p-4Y-MET dimer:p-Y397-PTK2:MyrG-p-Y419-SRC [plasma membrane], protein tyrosine kinase activity (EC 2.7.10.2)
Where:
  HGF:p-4Y-MET dimer:p-Y397-PTK2:MyrG-p-Y419-SRC = complex of phospho-MyrG-p-Y419-SRC (src-1), HGF:p-4Y-MET dimer:p-Y397-PTK2
  phospho-MyrG-p-Y419-SRC (src-1): with N-myristoylglycine at 2, O4'-phospho-L-tyrosine at 419
  HGF:p-4Y-MET dimer:p-Y397-PTK2 = complex of HGF:p-Y1234,Y1235,Y1349,Y1356-MET dimer, p-Y397-PTK2 (kin-32)
  HGF:p-Y1234,Y1235,Y1349,Y1356-MET dimer = complex of 2 HGF dimer:p-Y1234,Y1235,Y1349,Y1356-MET
  HGF dimer:p-Y1234,Y1235,Y1349,Y1356-MET = complex of HGF dimer, Ghost homologue of p-Y1234,Y1235,Y1349,Y1356-MET
  HGF dimer = complex of HGF(495-728) (T22A3.6), HGF(32-494) (T22A3.6)
  p-Y397-PTK2 (kin-32): with O4'-phospho-L-tyrosine at 397
  HGF:p-4Y-MET dimer:p-Y194,Y397-PTK2:MyrG-p-Y419-SRC = complex of phospho-MyrG-p-Y419-SRC (src-1), HGF:p-4Y-MET dimer:p-Y194,Y397-PTK2
  HGF:p-4Y-MET dimer:p-Y194,Y397-PTK2 = complex of HGF:p-Y1234,Y1235,Y1349,Y1356-MET dimer, p-Y194,Y397-PTK2 (kin-32)
  p-Y194,Y397-PTK2 (kin-32): with O4'-phospho-L-tyrosine at 397, O4'-phospho-L-tyrosine at 194
Evidence (PubMed): 20802513
Next: step 2

Step 2: SRC phosphorylates PTK2
Reaction: HGF:p-4Y-MET dimer:p-Y194,Y397-PTK2:MyrG-p-Y419-SRC [plasma membrane] + 2 ATP [cytosol] → 2 ADP [cytosol] + HGF:p-4Y-MET dimer:p-Y194,Y397,Y576,Y577-PTK2:MyrG-p-Y419-SRC [plasma membrane]
Catalyst: HGF:p-4Y-MET dimer:p-Y194,Y397-PTK2:MyrG-p-Y419-SRC [plasma membrane], protein tyrosine kinase activity (active unit: phospho-MyrG-p-Y419-SRC (src-1)) (EC 2.7.10.2)
Where:
  HGF:p-4Y-MET dimer:p-Y194,Y397,Y576,Y577-PTK2:MyrG-p-Y419-SRC = complex of phospho-MyrG-p-Y419-SRC (src-1), HGF:p-4Y-MET dimer:p-Y194,Y397,Y576,Y577-PTK2
  HGF:p-4Y-MET dimer:p-Y194,Y397,Y576,Y577-PTK2 = complex of HGF:p-Y1234,Y1235,Y1349,Y1356-MET dimer, p-Y194,Y397,Y576,Y577-PTK2 (kin-32)
  p-Y194,Y397,Y576,Y577-PTK2 (kin-32): with O4'-phospho-L-tyrosine at 397, O4'-phospho-L-tyrosine at 194, O4'-phospho-L-tyrosine at 577, O4'-phospho-L-tyrosine at 576
Evidence (PubMed): 17574028, 7529876, 20802513

Participating genes (3): T22A3.6, kin-32, src-1

Name of the pathway: MET activates PTK2 signaling
Reactome R-CEL-8874081

Parent pathway: MET promotes cell motility

Evidence (PubMed): 17574028, 24480479, 20802513, 10521801, 11478803, 16782899